Organism: Mus musculus (translated from human by orthology)
Evidence: text mining, prediction, high-throughput screens or automatic expansion of pathway diagrams; not curated as such by hand

Text-mined or predicted regulation:
1. Transcription factors without a cited paper, each regulates transcription of [this gene product]: Ctcf, E2f1, E2f4, Egr1, Fos, Foxp1, Gata3 [PAZAR, DoRothEA confidence D]

Target: Wtip
Identifier: Q7TQJ8
Protein name: Wilms tumor protein 1-interacting protein